A KEGG organism pathway
Organism: Shewanella zhangzhouensis (Prokaryotes > Bacteria > other Gammaproteobacteria > Shewanella)
The steps and any description are KEGG's general ones. This genome's genes are matched to them by orthology.

[Reaction sequence 1]
1. Pyruvate + Thiamin diphosphate => 2-(alpha-Hydroxyethyl)thiamine diphosphate. Pyruvate + Thiamin diphosphate <=> 2-(alpha-Hydroxyethyl)thiamine diphosphate + CO2 (R00014, EC 1.2.4.1). Catalysed by pyruvate dehydrogenase E1 component: aceE (K0H63_02010).
2. 2-(alpha-Hydroxyethyl)thiamine diphosphate + Enzyme N6-(lipoyl)lysine <=> [Dihydrolipoyllysine-residue acetyltransferase] S-acetyldihydrolipoyllysine + Thiamin diphosphate (R03270, EC 1.2.4.1). Catalysed by pyruvate dehydrogenase E1 component: aceE.
3. [Dihydrolipoyllysine-residue acetyltransferase] S-acetyldihydrolipoyllysine <=> Acetyl-CoA + Enzyme N6-(dihydrolipoyl)lysine. Acetyl-CoA + Enzyme N6-(dihydrolipoyl)lysine <=> CoA + [Dihydrolipoyllysine-residue acetyltransferase] S-acetyldihydrolipoyllysine (R02569, EC 2.3.1.12). Catalysed by pyruvate dehydrogenase E2 component (dihydrolipoyllysine-residue acetyltransferase): aceF (K0H63_02015).
  Alternative to steps 1-3: Pyruvate => Acetyl-CoA. Pyruvate + CoA + NAD+ <=> Acetyl-CoA + CO2 + NADH + H+ (R00209, EC 1.2.1.104). Catalysed by pyruvate dehydrogenase E1 component: aceE; dihydrolipoyl dehydrogenase: lpdA (K0H63_02020); pyruvate dehydrogenase E2 component (dihydrolipoyllysine-residue acetyltransferase): aceF.
4. Enzyme N6-(dihydrolipoyl)lysine <=> Enzyme N6-(lipoyl)lysine. Enzyme N6-(dihydrolipoyl)lysine + NAD+ <=> Enzyme N6-(lipoyl)lysine + NADH + H+ (R07618, EC 1.8.1.4). Catalysed by dihydrolipoyl dehydrogenase: lpdA.

[Reaction sequence 2]
1. Acetyl-CoA <=> Acetyl phosphate. Acetyl-CoA + Orthophosphate <=> CoA + Acetyl phosphate (R00230, EC 2.3.1.8). Catalysed by phosphate acetyltransferase: pta (K0H63_07985).
2. Acetyl phosphate <=> Acetate. ATP + Acetate <=> ADP + Acetyl phosphate (R00315, EC 2.7.2.1). Catalysed by acetate kinase: ackA (K0H63_07990).

[Reaction sequence 3]
1. Phosphoenolpyruvate + CO2 => Oxaloacetate. Orthophosphate + Oxaloacetate <=> H2O + Phosphoenolpyruvate + CO2 (R00345, EC 4.1.1.31). Catalysed by phosphoenolpyruvate carboxylase: ppc (K0H63_01345).
2. Oxaloacetate <=> (S)-Malate. (S)-Malate + NAD+ <=> Oxaloacetate + NADH + H+ (R00342, EC 1.1.1.37). Catalysed by malate dehydrogenase: mdh (K0H63_03740).

[Further reactions]
  (S)-Malate <=> Pyruvate + CO2. (S)-Malate + NADP+ <=> Pyruvate + CO2 + NADPH + H+ (R00216, EC 1.1.1.40). Catalysed by malate dehydrogenase (oxaloacetate-decarboxylating)(NADP+): K0H63_02390.
  Pyruvate <=> Phosphoenolpyruvate. ATP + Pyruvate + H2O <=> AMP + Phosphoenolpyruvate + Orthophosphate (R00199, EC 2.7.9.2). Catalysed by pyruvate, water dikinase: ppsA (K0H63_11590).
  Phosphoenolpyruvate => Pyruvate. ATP + Pyruvate <=> ADP + Phosphoenolpyruvate (R00200, EC 2.7.1.40). Catalysed by pyruvate kinase: pyk (K0H63_10130).
  Acetyl phosphate => Acetate. Acetyl phosphate + H2O <=> Acetate + Orthophosphate (R00317, EC 3.6.1.7). Catalysed by acylphosphatase: K0H63_07175.
  Acetyl-CoA + Formate <=> Pyruvate. Acetyl-CoA + Formate <=> CoA + Pyruvate (R00212, EC 2.3.1.54). Catalysed by formate C-acetyltransferase: pflB (K0H63_08005).
  Acetate <=> Acetyl adenylate. ATP + Acetate <=> Diphosphate + Acetyl adenylate (R00316, EC 6.2.1.1). Catalysed by acetyl-CoA synthetase: acs (K0H63_11625).
  Acetyl adenylate <=> Acetyl-CoA. Acetyl adenylate + CoA <=> AMP + Acetyl-CoA (R00236, EC 6.2.1.1). Catalysed by acetyl-CoA synthetase: acs.
  Acetyl-CoA => Acetoacetyl-CoA. 2 Acetyl-CoA <=> CoA + Acetoacetyl-CoA (R00238, EC 2.3.1.9). Catalysed by acetyl-CoA C-acetyltransferase: K0H63_07375.
  Acetyl-CoA => (S)-Malate. (S)-Malate + CoA <=> Acetyl-CoA + H2O + Glyoxylate (R00472, EC 2.3.3.9). Catalysed by malate synthase: aceB (K0H63_13205).
  (S)-Malate <=> Pyruvate. (S)-Malate + NAD+ <=> Pyruvate + CO2 + NADH + H+ (R00214, EC 1.1.1.38). Catalysed by malate dehydrogenase (oxaloacetate-decarboxylating): K0H63_14575.
  Acetyl-CoA => Malonyl-CoA. ATP + Acetyl-CoA + HCO3- <=> ADP + Orthophosphate + Malonyl-CoA (R00742, EC 6.4.1.2). Catalysed by acetyl-CoA carboxylase, biotin carboxylase subunit: K0H63_17480; acetyl-CoA carboxylase biotin carboxyl carrier protein: accB (K0H63_17475).
  Acetyl-CoA => alpha-Isopropylmalate. alpha-Isopropylmalate + CoA <=> Acetyl-CoA + 3-Methyl-2-oxobutanoic acid + H2O (R01213, EC 2.3.3.13). Catalysed by 2-isopropylmalate synthase: leuA (K0H63_01760).
  (R)-Lactate => Pyruvate. (R)-Lactate + Acceptor <=> Pyruvate + Reduced acceptor (R00297, EC 1.1.99.6). Catalysed by D-lactate dehydrogenase: K0H63_13580.
  (R)-Lactate <=> Pyruvate. (R)-Lactate + NAD+ <=> Pyruvate + NADH + H+ (R00704, EC 1.1.1.28). Catalysed by D-lactate dehydrogenase: K0H63_03450.
  Oxaloacetate <=> Phosphoenolpyruvate. ATP + Oxaloacetate <=> ADP + Phosphoenolpyruvate + CO2 (R00341, EC 4.1.1.49). Catalysed by phosphoenolpyruvate carboxykinase (ATP): K0H63_00800.
  Phosphoenolpyruvate => Pyruvate. Nucleoside triphosphate + Pyruvate <=> NDP + Phosphoenolpyruvate (R02320, EC 2.7.1.40). Catalysed by pyruvate kinase: pyk.
  Oxaloacetate => Pyruvate. Oxaloacetate + 2 Sodium cation <=> Pyruvate + CO2 + 2 Sodium cation (R12212, EC 7.2.4.2). Catalysed by oxaloacetate decarboxylase (Na+ extruding) subunit alpha: oadA (K0H63_05720); oxaloacetate decarboxylase (Na+ extruding) subunit gamma: K0H63_05715; carboxybiotin decarboxylase: K0H63_05725.
  (S)-Malate <=> Fumarate. (S)-Malate <=> Fumarate + H2O (R01082, EC 4.2.1.2). Catalysed by fumarate hydratase, class I: K0H63_09095; fumarate hydratase, class II: K0H63_04505.
  Fumarate => Succinate. Quinone + Succinate <=> Hydroquinone + Fumarate (R02164, EC 1.3.5.1). Catalysed by succinate dehydrogenase flavoprotein subunit: K0H63_17600; succinate dehydrogenase iron-sulfur subunit: K0H63_17595; succinate dehydrogenase subunit C: K0H63_17605, K0H63_17610.
  Fumarate => Succinate. Succinate + 2 Ferricytochrome c <=> Fumarate + 2 Ferrocytochrome c (R13137, EC 1.3.2.4). Catalysed by fumarate reductase (cytochrome): fccA (K0H63_03445).
  Ethanol <=> Acetaldehyde. Ethanol + NADP+ <=> Acetaldehyde + NADPH + H+ (R00746, EC 1.1.1.2). Catalysed by alcohol dehydrogenase (NADP+): K0H63_14995.
  Acetaldehyde <=> Acetyl-CoA. Acetaldehyde + CoA + NAD+ <=> Acetyl-CoA + NADH + H+ (R00228, EC 1.2.1.10). Catalysed by acetaldehyde dehydrogenase / alcohol dehydrogenase: adhE (K0H63_09120).
  Acetaldehyde <=> Acetate. Acetaldehyde + NADP+ + H2O <=> Acetate + NADPH + H+ (R00711, EC 1.2.1.-). Catalysed by aldehyde dehydrogenase: K0H63_18775.
  Ethanol <=> Acetaldehyde. Ethanol + NAD+ <=> Acetaldehyde + NADH + H+ (R00754, EC 1.1.1.1). Catalysed by S-(hydroxymethyl)glutathione dehydrogenase / alcohol dehydrogenase: K0H63_19960; acetaldehyde dehydrogenase / alcohol dehydrogenase: adhE; alcohol dehydrogenase: yiaY (K0H63_13660).
  (R)-S-Lactoylglutathione => (R)-Lactate. (R)-S-Lactoylglutathione + H2O <=> Glutathione + (R)-Lactate (R01736, EC 3.1.2.6). Catalysed by hydroxyacylglutathione hydrolase: gloB (K0H63_10650), K0H63_11980.
  Methylglyoxal <=> (S)-Lactaldehyde. (S)-Lactaldehyde + NADP+ <=> Methylglyoxal + NADPH + H+ (R02260, EC 1.1.1.283). Catalysed by methylglyoxal/glyoxal reductase: K0H63_09630.
  (R)-S-Lactoylglutathione <=> Methylglyoxal. (R)-S-Lactoylglutathione <=> Glutathione + Methylglyoxal (R02530, EC 4.4.1.5). Catalysed by lactoylglutathione lyase: gloA (K0H63_10285).

The pathway described above: Pyruvate metabolism - Shewanella zhangzhouensis
KEGG pathway szh00620
Class: Metabolism > Carbohydrate metabolism

[Modules complete in this genome]
  Phosphate acetyltransferase-acetate kinase pathway, acetyl-CoA => acetate (M00579)
  CAM (Crassulacean acid metabolism), dark (M00168)
  Pyruvate oxidation, pyruvate => acetyl-CoA (M00307)
